Nitrogen metabolism in Ramularia collo-cygni

Class: Energy metabolism. Proteins placed by automatic annotation (unreviewed entries).

Member: glutamate synthase (NADH) (EC 1.4.1.14). Genes: RCC_05705 (A0A2D3VDS0)
  2 L-glutamate + NAD(+) = L-glutamine + 2-oxoglutarate + NADH + H(+) [RHEA:13753]
